Bacterial cellulose biosynthesis in Telmatospirillum siberiense

Class: Glycan metabolism. Proteins placed by automatic annotation (unreviewed entries).

Member: cellulose synthase (UDP-forming) (EC 2.4.1.12). Genes: bcsA (CWS72_04035, A0A2N3PZA0)
  [(1->4)-beta-D-glucosyl](n) + UDP-alpha-D-glucose = [(1->4)-beta-D-glucosyl](n+1) + UDP + H(+) [RHEA:19929]
Other members. Genes: CWS72_11240 (A0A2N3PVI2), CWS72_04030 (A0A2N3PZA8)
